Riboflavin/FAD biosynthesis in Terasakiella SH-1

Genome GCF_004564135.1 (Alphaproteobacteria); 7 of 12 orthologous groups present.

- ribA, GTP cyclohydrolase II (COG0807; EC 3.5.4.25): E4K71_RS06250 (WP_135077805.1, 373 aa), E4K71_RS15925 (WP_240796832.1, 389 aa)
  GTP + 4 H2O = 2,5-diamino-6-hydroxy-4-(5-phosphoribosylamino)-pyrimidine + formate + 2 phosphate + 3 H(+)
- RibD1, Diaminohydroxyphosphoribosylaminopyrimidine deaminase (COG0117; EC 3.5.4.26): E4K71_RS06260 (WP_135081996.1, 364 aa)
  2,5-diamino-6-hydroxy-4-(5-phosphoribosylamino)-pyrimidine + H2O + H(+) = 5-amino-6-(5-phospho-D-ribosylamino)uracil + NH4(+)
- RibD2, 5-amino-6-(5-phosphoribosylamino)uracil reductase (COG1985; EC 1.1.1.193): E4K71_RS06260 (WP_135081996.1, 364 aa)
  5-amino-6-(5-phospho-D-ribitylamino)uracil + NADP(+) = 5-amino-6-(5-phospho-D-ribosylamino)uracil + NADPH + H(+)
- RibB, 3,4-dihydroxy-2-butanone 4-phosphate synthase (COG0108; EC 4.1.99.12): E4K71_RS06250 (WP_135077805.1, 373 aa)
  D-ribulose 5-phosphate = (2S)-2-hydroxy-3-oxobutyl phosphate + formate + H(+)
- RibE, 6,7-dimethyl-8-ribityllumazine synthase (COG0054; EC 2.5.1.78): E4K71_RS06245 (WP_135077803.1, 153 aa)
  (2S)-2-hydroxy-3-oxobutyl phosphate + 5-amino-6-(D-ribitylamino)uracil = 6,7-dimethyl-8-(1-D-ribityl)lumazine + phosphate + 2 H2O + H(+)
- RibC, Riboflavin synthase (COG0307; EC 2.5.1.9): E4K71_RS06255 (WP_135077807.1, 197 aa)
  2 6,7-dimethyl-8-(1-D-ribityl)lumazine + H(+) = 5-amino-6-(D-ribitylamino)uracil + riboflavin
- RibF1, FAD synthase (COG0196; EC 2.7.7.2): E4K71_RS14785 (WP_135080925.1, 316 aa)
  FMN + ATP + H(+) = FAD + diphosphate
Not found in this genome: gch3 (COG2429), ArfB (COG1402), RibCA (COG1731), RifK (COG1339), RibL (COG0615)
